Pathway: Pantothenate and CoA biosynthesis - Amphibacillus xylanus
KEGG pathway axl00770
Organism: Amphibacillus xylanus (Prokaryotes > Bacteria > Bacilli > Amphibacillus)
Projected from a reference pathway through KEGG orthologs, so not all of it need apply to this organism.
Class: Metabolism > Metabolism of cofactors and vitamins

[Pantothenate biosynthesis, valine/L-aspartate => pantothenate (module M00119, complete in this genome)]
1) L-Valine <=> 3-Methyl-2-oxobutanoic acid. L-Valine + 2-Oxoglutarate <=> 3-Methyl-2-oxobutanoic acid + L-Glutamate (R01214, EC 2.6.1.42). Catalysed by branched-chain amino acid aminotransferase: ilvE (AXY_13380).
2) 3-Methyl-2-oxobutanoic acid => 2-Dehydropantoate. 5,10-Methylenetetrahydrofolate + 3-Methyl-2-oxobutanoic acid + H2O <=> Tetrahydrofolate + 2-Dehydropantoate (R01226, EC 2.1.2.11). Catalysed by 3-methyl-2-oxobutanoate hydroxymethyltransferase: panB (AXY_12600).
3) 2-Dehydropantoate <=> (R)-Pantoate. (R)-Pantoate + NADP+ <=> 2-Dehydropantoate + NADPH + H+ (R02472, EC 1.1.1.169). Catalysed by 2-dehydropantoate 2-reductase: AXY_13110.
4) New starting compound: L-Aspartate => beta-Alanine. L-Aspartate <=> beta-Alanine + CO2 (R00489, EC 4.1.1.11). Catalysed by aspartate 1-decarboxylase: panD (AXY_12620).
5) (R)-Pantoate + beta-Alanine => Pantothenate. ATP + (R)-Pantoate + beta-Alanine <=> AMP + Diphosphate + Pantothenate (R02473, EC 6.3.2.1). Catalysed by pantoate--beta-alanine ligase: panC (AXY_12610).

[Coenzyme A biosynthesis, pantothenate => CoA (module M00120, complete in this genome)]
1) Pantothenate => D-4'-Phosphopantothenate. ATP + Pantothenate <=> ADP + D-4'-Phosphopantothenate (R03018, EC 2.7.1.33). Catalysed by type III pantothenate kinase: coaX (AXY_00830).
2) D-4'-Phosphopantothenate => (R)-4'-Phosphopantothenoyl-L-cysteine. CTP + D-4'-Phosphopantothenate + L-Cysteine <=> CMP + Diphosphate + (R)-4'-Phosphopantothenoyl-L-cysteine (R04231, EC 6.3.2.5). Catalysed by phosphopantothenoylcysteine decarboxylase / phosphopantothenate---cysteine ligase: coaBC (AXY_15480).
3) (R)-4'-Phosphopantothenoyl-L-cysteine => Pantetheine 4'-phosphate. (R)-4'-Phosphopantothenoyl-L-cysteine <=> Pantetheine 4'-phosphate + CO2 (R03269, EC 4.1.1.36). Catalysed by phosphopantothenoylcysteine decarboxylase / phosphopantothenate---cysteine ligase: coaBC.
4) Pantetheine 4'-phosphate <=> Dephospho-CoA. ATP + Pantetheine 4'-phosphate <=> Diphosphate + Dephospho-CoA (R03035, EC 2.7.7.3). Catalysed by pantetheine-phosphate adenylyltransferase: coaD (AXY_16040).
5) Dephospho-CoA => CoA. ATP + Dephospho-CoA <=> ADP + CoA (R00130, EC 2.7.1.24). Catalysed by dephospho-CoA kinase: coaE (AXY_09420).

[Further reactions]
  3-Aminopropanal => beta-Alanine. 3-Aminopropanal + NAD+ + H2O <=> beta-Alanine + NADH + H+ (R00904, EC 1.2.1.3). Catalysed by aldehyde dehydrogenase (NAD+): aldH (AXY_02850).
  CoA + Apo-[acyl-carrier protein] => Acyl-carrier protein + Adenosine 3',5'-bisphosphate. CoA + Apo-[acyl-carrier protein] <=> Adenosine 3',5'-bisphosphate + Acyl-carrier protein (R01625, EC 2.7.8.7). Catalysed by holo-[acyl-carrier protein] synthase: acpS (AXY_03420).
  Pyruvate => (S)-2-Acetolactate. (S)-2-Acetolactate + CO2 <=> 2 Pyruvate (R00226, EC 2.2.1.6). Catalysed by acetolactate synthase I/II/III large subunit: ilvB (AXY_16450); acetolactate synthase I/III small subunit: ilvN (AXY_16460).
  (S)-2-Acetolactate => (R)-2,3-Dihydroxy-3-methylbutanoate. (R)-2,3-Dihydroxy-3-methylbutanoate + NADP+ <=> (S)-2-Acetolactate + NADPH + H+ (R04439, EC 1.1.1.86). Catalysed by ketol-acid reductoisomerase: ilvC (AXY_16470).
  (R)-2,3-Dihydroxy-3-methylbutanoate => 3-Methyl-2-oxobutanoic acid. (R)-2,3-Dihydroxy-3-methylbutanoate <=> 3-Methyl-2-oxobutanoic acid + H2O (R04441, EC 4.2.1.9). Catalysed by dihydroxy-acid dehydratase: ilvD (AXY_17500), ilvD (AXY_23140).
  Pantetheine => Pantetheine 4'-phosphate. ATP + Pantetheine <=> ADP + Pantetheine 4'-phosphate (R02971, EC 2.7.1.33). Catalysed by type III pantothenate kinase: coaX.
  N-((R)-Pantothenoyl)-L-cysteine => (R)-4'-Phosphopantothenoyl-L-cysteine. ATP + N-((R)-Pantothenoyl)-L-cysteine <=> ADP + (R)-4'-Phosphopantothenoyl-L-cysteine (R04391, EC 2.7.1.33). Catalysed by type III pantothenate kinase: coaX.

[Modules complete in this genome]
  Valine/isoleucine biosynthesis, pyruvate => valine / 2-oxobutanoate => isoleucine (M00019)
  Pantothenate biosynthesis, valine/L-aspartate => pantothenate (M00119)
  Coenzyme A biosynthesis, pantothenate => CoA (M00120)
